Tetrahydrofolate interconversion in Clarias magur

Class: One-carbon metabolism. Proteins placed by automatic annotation (unreviewed entries).

Member: glycine hydroxymethyltransferase (EC 2.1.2.1). Genes: shmt1 (DAT39_011043, A0A8J4X0K6), shmt1 (DAT39_011044, A0A8J4X2Y9), DAT39_004582 (A0A8J4X8J6), shmt1 (DAT39_011041, A0A8J4XDQ8)
  (6R)-5,10-methylene-5,6,7,8-tetrahydrofolate + glycine + H2O = (6S)-5,6,7,8-tetrahydrofolate + L-serine [RHEA:15481]
Member: methylenetetrahydrofolate reductase (NADPH) (EC 1.5.1.53); methylenetetrahydrofolate reductase [NAD(P)H] (EC 1.5.1.20). Genes: mthfr (DAT39_002939, A0A8J4TZU4)
  (6S)-5-methyl-5,6,7,8-tetrahydrofolate + NADP(+) = (6R)-5,10-methylene-5,6,7,8-tetrahydrofolate + NADPH + H(+) [RHEA:19817]
Member: methenyltetrahydrofolate cyclohydrolase (EC 3.5.4.9); formate--tetrahydrofolate ligase (EC 6.3.4.3). Genes: DAT39_016621 (A0A8J4WWU2)
  (6R)-5,10-methenyltetrahydrofolate + H2O = (6R)-10-formyltetrahydrofolate + H(+) [RHEA:23700]
  (6S)-5,6,7,8-tetrahydrofolate + formate + ATP = (6R)-10-formyltetrahydrofolate + ADP + phosphate [RHEA:20221]
Other members. Genes: mthfd1l (DAT39_010227, A0A8J4U702)
